Organism: Streptomyces solincola. Proteins placed by automatic annotation (unreviewed entries).

Sub-pathway: phenylpyruvate from prephenate
Step 1 of 1: prephenate dehydratase (EC 4.2.1.51). Genes: C6N75_19245 (A0A2S9PT82)
  prephenate + H(+) = 3-phenylpyruvate + CO2 + H2O [RHEA:21648]

Pathway: L-phenylalanine biosynthesis (amino-acid biosynthesis) in Streptomyces solincola.
